Organism: Homo sapiens
Evidence: text mining, prediction, high-throughput screens or automatic expansion of pathway diagrams; not curated as such by hand

Text-mined or predicted regulation:
- MYCL (Protein L-Myc) represses transcription of [this gene product] [GEREDB; PMID 9126484]
- Transcription factors without a cited paper, each regulates transcription of [this gene product]: CEBPA, CTCF, EGR1, ESR1, GATA2, HNF4A, SOX2, STAT1, ZNF263 [PAZAR, DoRothEA confidence D]; PRDM14, THAP1 [ReMap, DoRothEA confidence D]

Target: KCNQ4
Identifier: P56696
Protein name: Potassium voltage-gated channel subfamily KQT member 4